A KEGG organism pathway
Organism: Ralstonia pickettii DTP0602 (Prokaryotes > Bacteria > Betaproteobacteria > Ralstonia)
The steps and any description are KEGG's general ones. This genome's genes are matched to them by orthology.

Reaction sequence 1 (genes listed for only part of it)
1. Triacylglycerol => 1,2-Diacyl-sn-glycerol. Triacylglycerol + H2O <=> 1,2-Diacyl-sn-glycerol + Fatty acid (R02250, EC 3.1.1.3). Catalysed by triacylglycerol lipase: N234_06565.
2. 1,2-Diacyl-sn-glycerol => 1-Acylglycerol. 1,2-Diacyl-sn-glycerol + H2O <=> 1-Acylglycerol + Fatty acid (R02687, EC 3.1.1.3). Catalysed by triacylglycerol lipase: N234_06565.
3. 1-Acylglycerol => Glycerol. Reaction R01351. No gene is listed for this step.

Further reactions
  1-Acyl-sn-glycerol 3-phosphate => Phosphatidate. Phosphatidate + CoA <=> 1-Acyl-sn-glycerol 3-phosphate + Acyl-CoA (R02241, EC 2.3.1.51). Catalysed by 1-acyl-sn-glycerol-3-phosphate acyltransferase: N234_16695, N234_02510.
  Glycerol => sn-Glycerol 3-phosphate. ATP + Glycerol <=> ADP + sn-Glycerol 3-phosphate (R00847, EC 2.7.1.30). Catalysed by glycerol kinase: glpK (N234_14305).
  Acyl phosphate + sn-Glycerol 3-phosphate => 1-Acyl-sn-glycerol 3-phosphate. Acyl phosphate + sn-Glycerol 3-phosphate <=> 1-Acyl-sn-glycerol 3-phosphate + Orthophosphate (R12241, EC 2.3.1.275). Catalysed by acyl phosphate:glycerol-3-phosphate acyltransferase: N234_02910.
  1,2-Diacyl-sn-glycerol => Phosphatidate. ATP + 1,2-Diacyl-sn-glycerol <=> ADP + Phosphatidate (R02240, EC 2.7.1.107). Catalysed by diacylglycerol kinase (ATP): N234_04815.
  1,2-Diacyl-sn-glycerol => 1,2-Diacyl-3-alpha-D-glucosyl-sn-glycerol. UDP-glucose + 1,2-Diacyl-sn-glycerol <=> UDP + 1,2-Diacyl-3-alpha-D-glucosyl-sn-glycerol (R10850, EC 2.4.1.337). Catalysed by 1,2-diacylglycerol 3-alpha-glucosyltransferase/glucuronosyltransferase: N234_04820.
  Glycerol <=> Glycerone. Glycerol + NAD+ <=> Glycerone + NADH + H+ (R01034, EC 1.1.1.6). Catalysed by glycerol dehydrogenase: N234_11310.
  D-Glyceraldehyde <=> D-Glycerate. D-Glyceraldehyde + NAD+ + H2O <=> D-Glycerate + NADH + H+ (R01752, EC 1.2.1.3). Catalysed by aldehyde dehydrogenase (NAD+): N234_03770, N234_36370, N234_12630, N234_23300, N234_29465, N234_11175.
  D-Glycerate => 2-Phospho-D-glycerate. D-Glycerate + ATP <=> 2-Phospho-D-glycerate + ADP (R08572, EC 2.7.1.165). Catalysed by glycerate 2-kinase: N234_12035; glycerate 2-kinase: N234_20110, N234_22995, N234_02305.
  Acyl-[acyl-carrier protein] => Acyl phosphate. Acyl-[acyl-carrier protein] + Orthophosphate <=> Acyl phosphate + Acyl-carrier protein (R12240, EC 2.3.1.274). Catalysed by phosphate acyltransferase: N234_14620.

The pathway described above: Glycerolipid metabolism - Ralstonia pickettii DTP0602
KEGG pathway rpj00561
Class: Metabolism > Lipid metabolism
